Phytoene biosynthesis in Streptomyces laurentii

Class: Carotenoid biosynthesis. Proteins placed by automatic annotation (unreviewed entries).

Other members. Genes: SLA_5756 (A0A160P6E9), SLA_6406 (A0A160P7B9)
